Organism: Candidatus Nitrospira nitrificans. Proteins placed by automatic annotation (unreviewed entries).

Member: 6-carboxytetrahydropterin synthase (EC 4.1.2.50). Genes: pts (COMA2_140075, A0A0S4L974), COMA2_30157 (A0A0S4LMN1)
  7,8-dihydroneopterin 3'-triphosphate + H2O = 6-carboxy-5,6,7,8-tetrahydropterin + triphosphate + acetaldehyde + 2 H(+) [RHEA:27966]
Member: 7-carboxy-7-deazaguanine synthase (EC 4.3.99.3). Genes: queE (COMA2_140047, A0A0S4L7D6)
  6-carboxy-5,6,7,8-tetrahydropterin + H(+) = 7-carboxy-7-carbaguanine + NH4(+) [RHEA:27974]
Member: 7-cyano-7-deazaguanine synthase (EC 6.3.4.20). Genes: queC (COMA2_130060, A0A0S4LC36)
  7-carboxy-7-carbaguanine + NH4(+) + 2 ATP = 7-cyano-7-carbaguanine + 2 AMP + 2 diphosphate + 2 H(+) [RHEA:27982]

Pathway: 7-cyano-7-deazaguanine biosynthesis (purine metabolism) in Candidatus Nitrospira nitrificans.
